Organism: Massilia oculi. Proteins placed by automatic annotation (unreviewed entries).

Sub-pathway: L-kynurenine from L-tryptophan
Step 1 of 2: tryptophan 2,3-dioxygenase (EC 1.13.11.11). Genes: kynA (DIR46_22090, A0A2S2DR31)
  L-tryptophan + O2 = N-formyl-L-kynurenine [RHEA:24536]

Pathway: L-tryptophan degradation via kynurenine pathway (amino-acid degradation) in Massilia oculi.
